Galactose metabolism in Sphingopyxis indica

Class: Carbohydrate metabolism. Proteins placed by automatic annotation (unreviewed entries).

Member: UDP-glucose 4-epimerase (EC 5.1.3.2). Genes: SAMN06295955_101133 (A0A239D7G5)
  UDP-alpha-D-glucose = UDP-alpha-D-galactose [RHEA:22168]
